Organism: Quercus suber

Inferred computationally, by protein orthology, from the curated rice pathway; names of forms and residue numbers follow that pathway's proteins.

Steps, following the curated links (steps without a link are placed after those that make their inputs):

1. Conversion of HPP to HGTA
Inputs: HPP + O2
Outputs: CO2 + HGTA
Compartment: cytosol
Enzyme or catalyst: gene-CFP56_08951, 4-hydroxyphenylpyruvate dioxygenase activity (EC 1.13.11.27)
Where:
  HPP = 3-(4-hydroxyphenyl)pyruvate
  HGTA = homogentisate
Follows, from another pathway: Tyrosine aminotransferase
Followed by: step 2
Leads on, in another pathway, to: Homogentisate 1,2-dioxygenase

2. Conversion of HGTA to MPBQ
Inputs: HGTA [chloroplast stroma] + phytyl-PP [chloroplast stroma]
Outputs: 2-methyl-6-phytyl-1,4-benzoquinone [chloroplast stroma] + CO2 [chloroplast] + PPi [chloroplast]
Enzyme or catalyst: gene-CFP56_62545 [chloroplast inner membrane], homogentisate phytyltransferase activity (EC 2.5.1.115)
Where:
  phytyl-PP = (E)-3,7,11,15-tetramethylhexadec-2-en-1-yl diphosphate
  2-methyl-6-phytyl-1,4-benzoquinone = (R,R)-2-methyl-6-phytylhydroquinone
Followed by: step 3

3. Conversion of MPBQ to DMPBQ
Inputs: 2-methyl-6-phytyl-1,4-benzoquinone + AdoMet
Outputs: 2,3-dimethyl-6-phytyl-1,4-benzoquinone + AdoHcy
Compartment: chloroplast stroma
Enzyme or catalyst: Homologues of MPBQ methyltransferase [chloroplast inner membrane], methyltransferase activity (EC 2.1.1)
Where:
  AdoMet = S-adenosyl-L-methionine zwitterion
  2,3-dimethyl-6-phytyl-1,4-benzoquinone = (R,R)-2,3-dimethyl-6-phytylhydroquinone
  AdoHcy = S-adenosyl-L-homocysteine zwitterion
  Homologues of MPBQ methyltransferase = any of gene-CFP56_17047, gene-CFP56_72475

4. Conversion of gamma-tocopherol to alpha-tocopherol
Inputs: AdoMet + gamma-tocopherol
Outputs: AdoHcy + alpha-tocopherol
Compartment: chloroplast stroma
Where:
  alpha-tocopherol = (R,R,R)-alpha-tocopherol

5. Conversion of delta-tocopherol to beta-tocopherol
Inputs: delta-tocopherol + AdoMet
Outputs: beta-tocopherol + AdoHcy
Compartment: chloroplast stroma
Enzyme or catalyst: Homologues of delta-tocopherol methyltransferase, tocopherol C-methyltransferase activity (EC 2.1.1.95)
Where:
  Homologues of delta-tocopherol methyltransferase = any of gene-CFP56_47637, gene-CFP56_15880, gene-CFP56_75912, gene-CFP56_15879, gene-CFP56_15878

Genes (9): gene-CFP56_08951, gene-CFP56_15878, gene-CFP56_15879, gene-CFP56_15880, gene-CFP56_17047, gene-CFP56_47637, gene-CFP56_62545, gene-CFP56_72475, gene-CFP56_75912

Name of the pathway: Vitamin E biosynthesis
Plant Reactome R-QSU-1119287; GO: vitamin E biosynthetic process (GO:0010189)

Parent pathway: Cofactor biosyntheses